Path2Models BMID000000141074: Pantothenate and CoA biosynthesis
Organism: Ornithorhynchus anatinus
15 reactions and 15 genes.
The model assigns no subsystems; reactions are grouped by the KEGG pathway of their KEGG reaction, so a group may be only a fragment of its pathway. Arrows are two-way because the pipeline did not curate directions.

1. 5,6-Dihydrouracil:NADP+ oxidoreductase (MNXR1810_i), EC 1.3.1.1, 1.3.1.2
   H(+) + uracil + NADPH <=> NADP(+) + 5,6-dihydrouracil  (intracellular)
   Genes: DPYD
   KEGG R00978

2. 5,6-Dihydrouracil:NAD+ oxidoreductase (MNXR5810_i), EC 1.3.1.1
   H(+) + NADH(2-) + uracil <=> 5,6-dihydrouracil + NAD(+)  (intracellular)
   Genes: DPYD
   KEGG R00977

3. N-Carbamoyl-beta-alanine amidohydrolase (MNXR5290_i), EC 3.5.1.6
   2 H(+) + H2O + N-carbamoyl-beta-alaninate <=> CO(2) + beta-alanine zwitterion + NH4(+)  (intracellular)
   Genes: UPB1
   KEGG R00905

4. L-aspartate 1-carboxy-lyase (beta-alanine-forming) (MNXR855_i), EC 4.1.1.11, 4.1.1.15
   H(+) + L-aspartate(1-) <=> CO(2) + beta-alanine zwitterion  (intracellular)
   Genes: GAD2 or GAD1
   KEGG R00489

5. N-[(R)-4'-Phosphopantothenoyl]-L-cysteine carboxy-lyase (MNXR4382_i), EC 4.1.1.36
   H(+) + N-[(R)-4-phosphonatopantothenoyl]-L-cysteinate <=> CO(2) + D-pantetheine 4'-phosphate  (intracellular)
   Genes: PPCDC
   KEGG R03269

6. Dephospho-CoA nucleotidohydrolase (MNXR1773_i), EC 3.6.1.9
   H2O + 3'-dephospho-CoA(2-) <=> 2 H(+) + AMP + D-pantetheine 4'-phosphate  (intracellular)
   Genes: ENPP3 or ENPP1
   KEGG R03036

7. ATP:pantothenate 4'-phosphotransferase (MNXR5843_i), EC 2.7.1.33, 2.7.1.34
   H(+) + D-pantetheine 4'-phosphate + ADP <=> pantetheine + ATP  (intracellular)
   Genes: PANK3 or PANK4
   KEGG R02971

8. (R)-pantetheine amidohydrolase (MNXR4361_i), EC 3.5.1.92
   pantetheine + H2O <=> cysteaminium + (R)-pantothenate  (intracellular)
   Genes: VNN1 or LOC100085853
   KEGG R02973

9. ATP:pantothenate 4'-phosphotransferase (MNXR4362_i), EC 2.7.1.33
   H(+) + (R)-4'-phosphopantothenate + ADP <=> ATP + (R)-pantothenate  (intracellular)
   Genes: PANK3 or PANK4
   KEGG R03018

10. ATP:pantetheine-4'-phosphate adenylyltransferase (MNXR4514_i), EC 2.7.7.3
   H(+) + ATP + D-pantetheine 4'-phosphate <=> diphosphate(3-) + 3'-dephospho-CoA(2-)  (intracellular)
   Genes: ENPP3 or ENPP1
   KEGG R03035

11. (R)-4'-Phosphopantothenate:L-cysteine ligase (MNXR4401_i), EC 6.3.2.5
   H(+) + diphosphate(3-) + AMP + N-[(R)-4-phosphonatopantothenoyl]-L-cysteinate <=> ATP + (R)-4'-phosphopantothenate + L-cysteine zwitterion  (intracellular)
   Genes: LOC100074041
   KEGG R04230

12. (R)-4'-Phosphopantothenate:L-cysteine ligase (MNXR4400_i), EC 6.3.2.5
   (R)-4'-phosphopantothenate + L-cysteine zwitterion + CTP(3-) <=> H(+) + diphosphate(3-) + CMP + N-[(R)-4-phosphonatopantothenoyl]-L-cysteinate  (intracellular)
   Genes: LOC100074041
   KEGG R04231

13. ATP:pantothenate 4'-phosphotransferase (MNXR15661_i), EC 2.7.1.33
   H(+) + N-[(R)-4-phosphonatopantothenoyl]-L-cysteinate + ADP <=> ATP + N-[(R)-pantothenoyl]-L-cysteinate  (intracellular)
   Genes: PANK3 or PANK4
   KEGG R04391

14. L-Valine:2-oxoglutarate aminotransferase (MNXR32586_i), EC 2.6.1.42, 2.6.1.6
   3-methyl-2-oxobutanoate + L-glutamate <=> L-valine zwitterion + 2-oxoglutarate  (intracellular)
   Genes: BCAT1 or 100086758
   KEGG R01214

15. CoA:apo-[acyl-carrier-protein] pantetheinephosphotransferase (MNXR35618_i), EC 2.7.8.-, 2.7.8.7
   CoA + apo-[acyl-carrier protein] <=> adenosine 3',5'-bisphosphate + holo-[acyl-carrier protein]  (intracellular)
   Genes: 100078035
   KEGG R01625